Organism: Marchantia polymorpha
Source: MapMan bin assignment (PLAZA 5.0)

Genes assigned to this bin (1):
- Mapoly0007s0274

MapMan bin: Vesicle trafficking > Golgi-ER retrograde trafficking > vesicle tethering > COG tethering complex > component COG7
Identifier: 22.2.3.1.7
Parent bin: Vesicle trafficking > Golgi-ER retrograde trafficking > vesicle tethering > COG tethering complex
